Path2Models BMID000000140919: Aminoacyl-tRNA biosynthesis
Organism: Xenopus laevis
22 reactions and 32 genes.
The model assigns no subsystems; reactions are grouped by the KEGG pathway of their KEGG reaction, so a group may be only a fragment of its pathway. Arrows are two-way because the pipeline did not curate directions.

1. L-glutamate:tRNA(Glu) ligase (AMP-forming), EC 6.1.1.17, 6.1.1.24
   ATP + L-glutamate + tRNA(Glu) <-> diphosphate(3-) + AMP + L-glutamyl-tRNA(Glu)  (intracellular)
   Genes: eprs1.S

2. L-Isoleucine:tRNA(Ile) ligase (AMP-forming), EC 6.1.1.5
   H(+) + diphosphate(3-) + AMP + L-isoleucyl-tRNA(Ile) <-> L-isoleucine zwitterion + ATP + tRNA(Ile)  (intracellular)
   Genes: iars1.S

3. L-Asparagine:tRNA(Asn) ligase (AMP-forming), EC 6.1.1.22
   H(+) + diphosphate(3-) + AMP + Asn-tRNA(Asn) <-> L-asparagine zwitterion + ATP + tRNA(Asn)  (intracellular)
   Genes: nars1.L

4. L-Phenylalanine:tRNA(Ala) ligase (AMP-forming), EC 6.1.1.20
   H(+) + diphosphate(3-) + AMP + L-phenylalanyl-tRNA(Phe) <-> ATP + tRNA(Phe) + L-phenylalanine  (intracellular)
   Genes: farsb.L or farsa.L or farsa.S

5. L-Arginine:tRNA(Arg) ligase (AMP-forming), EC 6.1.1.19
   2 H(+) + diphosphate(3-) + AMP + Arg-tRNA(Arg) <-> ATP + L-argininium(1+) + tRNA(Arg)  (intracellular)
   Genes: rars2.S

6. L-Glutamine:tRNA(Gln) ligase (AMP-forming), EC 6.1.1.18
   H(+) + diphosphate(3-) + AMP + Gln-tRNA(Gln) <-> ATP + L-glutamine zwitterion + tRNA(Gln)  (intracellular)
   Genes: qars1.S

7. L-Cysteine:tRNA(Cys) ligase (AMP-forming), EC 6.1.1.16
   H(+) + ATP + L-cysteine zwitterion + tRNA(Cys) <-> diphosphate(3-) + AMP + L-cysteinyl-tRNA(Cys)  (intracellular)
   Genes: cars1.S or cars2.L

8. glycine:tRNA(Gly) ligase (AMP-forming), EC 6.1.1.14
   H(+) + diphosphate(3-) + AMP + glycyl-tRNA(Gly) <-> glycine + ATP + tRNA(Gly)  (intracellular)
   Genes: gars1.L or gars1.S

9. L-Aspartate:tRNA(Asp) ligase (AMP-forming), EC 6.1.1.12, 6.1.1.23
   ATP + L-aspartate(1-) + tRNA(Asp) <-> diphosphate(3-) + AMP + L-aspartyl-tRNA(Asn)  (intracellular)
   Genes: dars1.S or dars1.L

10. L-Serine:tRNA(Ser) ligase (AMP-forming), EC 6.1.1.11
   H(+) + diphosphate(3-) + AMP + L-seryl-tRNA(Ser) <-> ATP + L-serine + tRNA(Ser)  (intracellular)
   Genes: sars1.L

11. L-serine:tRNASec ligase (AMP-forming), EC 6.1.1.11
   H(+) + ATP + L-serine + tRNA(Sec) <-> diphosphate(3-) + AMP + L-seryl-tRNA(Sec)  (intracellular)
   Genes: sars1.L

12. L-Methionine:tRNAMet ligase (AMP-forming), EC 6.1.1.10
   H(+) + diphosphate(3-) + AMP + Met-tRNA(Met) <-> ATP + L-methionine zwitterion + tRNA(Met)  (intracellular)
   Genes: mars2.L or mars1.S or mars1.L

13. L-Valine:tRNAVal ligase (AMP-forming), EC 6.1.1.9
   H(+) + diphosphate(3-) + AMP + L-valyl-tRNA(Val) <-> L-valine zwitterion + ATP + tRNA(Val)  (intracellular)
   Genes: vars1.S

14. L-Alanine:tRNA(Ala) ligase (AMP-forming), EC 6.1.1.7
   H(+) + diphosphate(3-) + AMP + Ala-tRNA(Ala) <-> ATP + L-alanine zwitterion + tRNA(Ala)  (intracellular)
   Genes: aars1.L

15. L-Lysine:tRNALys ligase (AMP-forming), EC 6.1.1.6
   H(+) + ATP + L-lysinium(1+) + MNXM95609 <-> diphosphate(3-) + AMP + L-lysyl-tRNA(Lys)  (intracellular)
   Genes: kars1.S or kars1.L

16. L-Leucine:tRNA(Leu) ligase (AMP-forming), EC 6.1.1.4
   H(+) + diphosphate(3-) + AMP + Leu-tRNA(Leu) <-> L-leucine zwitterion + ATP + tRNA(Leu)  (intracellular)
   Genes: lars2.L or lars1.L

17. L-Threonine:tRNA(Thr) ligase (AMP-forming), EC 6.1.1.3
   H(+) + diphosphate(3-) + AMP + L-threonyl-tRNA(Thr) <-> L-threonine zwitterion + ATP + tRNA(Thr)  (intracellular)
   Genes: tars1.L

18. L-Tryptophan -tRNA(Trp) ligase (AMP-forming), EC 6.1.1.2
   H(+) + diphosphate(3-) + AMP + L-tryptophyl-tRNA(Trp) <-> ATP + tRNA(Trp) + L-tryptophan zwitterion  (intracellular)
   Genes: wars1.S or wars1.L

19. L-Tyrosine:tRNA(Tyr) ligase (AMP-forming), EC 6.1.1.1
   H(+) + diphosphate(3-) + AMP + L-tyrosyl-tRNA(Tyr) <-> ATP + L-tyrosine zwitterion + tRNA(Tyr)  (intracellular)
   Genes: yars1.S

20. L-proline:tRNA(Pro) ligase (AMP-forming), EC 6.1.1.15
   H(+) + diphosphate(3-) + AMP + L-prolyl-tRNA(Pro) <-> L-proline + ATP + tRNA(Pro)  (intracellular)
   Genes: eprs1.L or eprs1.S or pars2.L

21. L-seryl-tRNA(Sec) kinase, EC 2.7.1.164
   ATP + L-seryl-tRNA(Sec) <-> O-Phosphoseryl-tRNA(Sec) + ADP  (intracellular)
   Genes: pstk.L

22. selenophosphate:O-phospho-L-seryl-tRNA(Sec) selenium transferase, EC 2.9.1.2
   selenophosphate + H2O + O-Phosphoseryl-tRNA(Sec) <-> 2 phosphate + L-selenocysteinyl-tRNA(Sec)  (intracellular)
   Genes: sepsecs.L